ecModel_batch_curated (Yeast-Species-GEMs, ec_Kluyveromyces_marxianus_GEM): Phosphonate and phosphinate metabolism
Organism: Kluyveromyces marxianus
18 reactions and 4 genes.

1. choline phosphate cytididyltransferase, EC 2.7.7.15
   choline phosphate + CTP + H+ -> CDP-choline + diphosphate  (cytoplasm)
   Genes: PCT1 [W0TF09_KLUMD]

2. phosphoethanolamine cytidyltransferase, EC 2.7.7.14
   CTP + H+ + O-phosphoethanolamine -> CDP-ethanolamine + diphosphate  (cytoplasm)
   Genes: ECT1 [W0TB72_KLUMD]

3. ethanolaminephosphotransferase (1-16:0, 2-16:1), ER membrane, EC 2.7.8.1, 2.7.8.2
   diglyceride (1-16:0, 2-16:1) + CDP-ethanolamine -> H+ + CMP + phosphatidylethanolamine (1-16:0, 2-16:1)  (endoplasmic reticulum membrane)
   Genes: EPT1 [YHR123W]

4. ethanolaminephosphotransferase (1-16:1, 2-16:1), ER membrane, EC 2.7.8.1, 2.7.8.2
   diglyceride (1-16:1, 2-16:1) + CDP-ethanolamine -> H+ + CMP + phosphatidylethanolamine (1-16:1, 2-16:1)  (endoplasmic reticulum membrane)
   Genes: EPT1 [YHR123W]

5. ethanolaminephosphotransferase (1-18:0, 2-16:1), ER membrane, EC 2.7.8.1, 2.7.8.2
   diglyceride (1-18:0, 2-16:1) + CDP-ethanolamine -> H+ + CMP + phosphatidylethanolamine (1-18:0, 2-16:1)  (endoplasmic reticulum membrane)
   Genes: EPT1 [YHR123W]

6. ethanolaminephosphotransferase (1-18:1, 2-16:1), ER membrane, EC 2.7.8.1, 2.7.8.2
   diglyceride (1-18:1, 2-16:1) + CDP-ethanolamine -> H+ + CMP + phosphatidylethanolamine (1-18:1, 2-16:1)  (endoplasmic reticulum membrane)
   Genes: EPT1 [YHR123W]

7. ethanolaminephosphotransferase (1-16:0, 2-18:1), ER membrane, EC 2.7.8.1, 2.7.8.2
   diglyceride (1-16:0, 2-18:1) + CDP-ethanolamine -> H+ + CMP + phosphatidylethanolamine (1-16:0, 2-18:1)  (endoplasmic reticulum membrane)
   Genes: EPT1 [YHR123W]

8. ethanolaminephosphotransferase (1-16:1, 2-18:1), ER membrane, EC 2.7.8.1, 2.7.8.2
   diglyceride (1-16:1, 2-18:1) + CDP-ethanolamine -> H+ + CMP + phosphatidylethanolamine (1-16:1, 2-18:1)  (endoplasmic reticulum membrane)
   Genes: EPT1 [YHR123W]

9. ethanolaminephosphotransferase (1-18:0, 2-18:1), ER membrane, EC 2.7.8.1, 2.7.8.2
   diglyceride (1-18:0, 2-18:1) + CDP-ethanolamine -> H+ + CMP + phosphatidylethanolamine (1-18:0, 2-18:1)  (endoplasmic reticulum membrane)
   Genes: EPT1 [YHR123W]

10. ethanolaminephosphotransferase (1-18:1, 2-18:1), ER membrane, EC 2.7.8.1, 2.7.8.2
   diglyceride (1-18:1, 2-18:1) + CDP-ethanolamine -> H+ + CMP + phosphatidylethanolamine (1-18:1, 2-18:1)  (endoplasmic reticulum membrane)
   Genes: EPT1 [YHR123W]

11. cholinephosphotransferase (1-16:0, 2-16:1), ER membrane, EC 2.7.8.1, 2.7.8.2
   diglyceride (1-16:0, 2-16:1) + CDP-choline -> H+ + CMP + phosphatidylcholine (1-16:0, 2-16:1)  (endoplasmic reticulum membrane)
   Genes: EPT1 [YHR123W] or CPT1 [W0THG1_KLUMD]

12. cholinephosphotransferase (1-16:1, 2-16:1), ER membrane, EC 2.7.8.1, 2.7.8.2
   diglyceride (1-16:1, 2-16:1) + CDP-choline -> H+ + CMP + phosphatidylcholine (1-16:1, 2-16:1)  (endoplasmic reticulum membrane)
   Genes: EPT1 [YHR123W] or CPT1 [W0THG1_KLUMD]

13. cholinephosphotransferase (1-18:0, 2-16:1), ER membrane, EC 2.7.8.1, 2.7.8.2
   diglyceride (1-18:0, 2-16:1) + CDP-choline -> H+ + CMP + phosphatidylcholine (1-18:0, 2-16:1)  (endoplasmic reticulum membrane)
   Genes: EPT1 [YHR123W] or CPT1 [W0THG1_KLUMD]

14. cholinephosphotransferase (1-18:1, 2-16:1), ER membrane, EC 2.7.8.1, 2.7.8.2
   diglyceride (1-18:1, 2-16:1) + CDP-choline -> H+ + CMP + phosphatidylcholine (1-18:1, 2-16:1)  (endoplasmic reticulum membrane)
   Genes: EPT1 [YHR123W] or CPT1 [W0THG1_KLUMD]

15. cholinephosphotransferase (1-16:0, 2-18:1), ER membrane, EC 2.7.8.1, 2.7.8.2
   diglyceride (1-16:0, 2-18:1) + CDP-choline -> H+ + CMP + phosphatidylcholine (1-16:0, 2-18:1)  (endoplasmic reticulum membrane)
   Genes: EPT1 [YHR123W] or CPT1 [W0THG1_KLUMD]

16. cholinephosphotransferase (1-16:1, 2-18:1), ER membrane, EC 2.7.8.1, 2.7.8.2
   diglyceride (1-16:1, 2-18:1) + CDP-choline -> H+ + CMP + phosphatidylcholine (1-16:1, 2-18:1)  (endoplasmic reticulum membrane)
   Genes: EPT1 [YHR123W] or CPT1 [W0THG1_KLUMD]

17. cholinephosphotransferase (1-18:0, 2-18:1), ER membrane, EC 2.7.8.1, 2.7.8.2
   diglyceride (1-18:0, 2-18:1) + CDP-choline -> H+ + CMP + phosphatidylcholine (1-18:0, 2-18:1)  (endoplasmic reticulum membrane)
   Genes: EPT1 [YHR123W] or CPT1 [W0THG1_KLUMD]

18. cholinephosphotransferase (1-18:1, 2-18:1), ER membrane, EC 2.7.8.1, 2.7.8.2
   diglyceride (1-18:1, 2-18:1) + CDP-choline -> H+ + CMP + phosphatidylcholine (1-18:1, 2-18:1)  (endoplasmic reticulum membrane)
   Genes: EPT1 [YHR123W] or CPT1 [W0THG1_KLUMD]